# Riboflavin metabolism - Alteromonas stellipolaris R10SW13
KEGG pathway aaw00740
Organism: Alteromonas stellipolaris R10SW13 (Prokaryotes > Bacteria > other Gammaproteobacteria > Alteromonas)
Derived from the reference map by orthology, which does not show that the pathway is active here.
Class: Metabolism > Metabolism of cofactors and vitamins

Riboflavin biosynthesis, plants and bacteria, GTP => riboflavin/FMN/FAD (module M00125, complete in this genome):
1) GTP => 2,5-Diamino-6-(5-phospho-D-ribosylamino)pyrimidin-4(3H)-one. GTP + 4 H2O <=> Formate + 2,5-Diamino-6-(5-phospho-D-ribosylamino)pyrimidin-4(3H)-one + 2 Orthophosphate (R00425, EC 3.5.4.25). Catalysed by GTP cyclohydrolase II: AVL56_01010; 3,4-dihydroxy 2-butanone 4-phosphate synthase / GTP cyclohydrolase II: AVL56_13245.
2) 2,5-Diamino-6-(5-phospho-D-ribosylamino)pyrimidin-4(3H)-one => 5-Amino-6-(5'-phosphoribosylamino)uracil. 2,5-Diamino-6-(5-phospho-D-ribosylamino)pyrimidin-4(3H)-one + H2O <=> 5-Amino-6-(5'-phosphoribosylamino)uracil + Ammonia (R03459, EC 3.5.4.26). Catalysed by diaminohydroxyphosphoribosylaminopyrimidine deaminase / 5-amino-6-(5-phosphoribosylamino)uracil reductase: ribD (AVL56_13255).
3) 5-Amino-6-(5'-phosphoribosylamino)uracil => 5-Amino-6-(5'-phospho-D-ribitylamino)uracil. 5-Amino-6-(5'-phospho-D-ribitylamino)uracil + NADP+ <=> 5-Amino-6-(5'-phosphoribosylamino)uracil + NADPH + H+ (R03458, EC 1.1.1.193). Catalysed by diaminohydroxyphosphoribosylaminopyrimidine deaminase / 5-amino-6-(5-phosphoribosylamino)uracil reductase: ribD.
4) 5-Amino-6-(5'-phospho-D-ribitylamino)uracil => 5-Amino-6-(1-D-ribitylamino)uracil. 5-Amino-6-(5'-phospho-D-ribitylamino)uracil + H2O <=> 5-Amino-6-(1-D-ribitylamino)uracil + Orthophosphate (R07280, EC 3.1.3.104). Catalysed by FMN hydrolase / 5-amino-6-(5-phospho-D-ribitylamino)uracil phosphatase: AVL56_01070.
5) New starting compound: D-Ribulose 5-phosphate => L-3,4-Dihydroxybutan-2-one 4-phosphate. D-Ribulose 5-phosphate <=> L-3,4-Dihydroxybutan-2-one 4-phosphate + Formate (R07281, EC 4.1.99.12). Catalysed by 3,4-dihydroxy 2-butanone 4-phosphate synthase / GTP cyclohydrolase II: AVL56_13245.
6) 5-Amino-6-(1-D-ribitylamino)uracil + L-3,4-Dihydroxybutan-2-one 4-phosphate => 6,7-Dimethyl-8-(D-ribityl)lumazine. 5-Amino-6-(1-D-ribitylamino)uracil + L-3,4-Dihydroxybutan-2-one 4-phosphate <=> 6,7-Dimethyl-8-(D-ribityl)lumazine + 2 H2O + Orthophosphate (R04457, EC 2.5.1.78). Catalysed by 6,7-dimethyl-8-ribityllumazine synthase: ribH (AVL56_13240).
7) 6,7-Dimethyl-8-(D-ribityl)lumazine => Riboflavin. 2 6,7-Dimethyl-8-(D-ribityl)lumazine <=> Riboflavin + 5-Amino-6-(1-D-ribitylamino)uracil (R00066, EC 2.5.1.9). Catalysed by riboflavin synthase: AVL56_13250.
8) Riboflavin => FMN. ATP + Riboflavin <=> ADP + FMN (R00549, EC 2.7.1.26). Catalysed by riboflavin kinase / FMN adenylyltransferase: AVL56_13470.
9) FMN => FAD. ATP + FMN <=> Diphosphate + FAD (R00161, EC 2.7.7.2). Catalysed by riboflavin kinase / FMN adenylyltransferase: AVL56_13470.

Further reactions:
- FMN => Riboflavin. FMN + H2O <=> Riboflavin + Orthophosphate (R00548, EC 3.1.3.102, 3.1.3.2). Catalysed by tartrate-resistant acid phosphatase type 5: AVL56_07115; FMN hydrolase / 5-amino-6-(5-phospho-D-ribitylamino)uracil phosphatase: AVL56_01070.
- Riboflavin => Reduced riboflavin. Reduced riboflavin + NADP+ <=> Riboflavin + NADPH + H+ (R05707, EC 1.5.1.41). Catalysed by NAD(P)H-flavin reductase: fre (AVL56_17495).
- FMN => Reduced FMN. Reduced FMN + NAD+ <=> FMN + NADH + H+ (R05705, EC 1.5.1.41). Catalysed by NAD(P)H-flavin reductase: fre.
- Dimethylallyl phosphate + Reduced FMN => Prenylated FMNH2. Dimethylallyl phosphate + Reduced FMN <=> Prenylated FMNH2 + Orthophosphate (R11225, EC 2.5.1.129). Catalysed by flavin prenyltransferase: AVL56_01120.
- Riboflavin => Reduced riboflavin. Reduced riboflavin + NAD+ <=> Riboflavin + NADH + H+ (R09750, EC 1.5.1.41). Catalysed by NAD(P)H-flavin reductase: fre.
- Dimethylallyl diphosphate => Dimethylallyl phosphate. Dimethylallyl diphosphate + H2O <=> Dimethylallyl phosphate + Orthophosphate (R12896, EC 3.6.1.-). Catalysed by ADP-ribose diphosphatase: nudF (AVL56_03175).

Compounds on the reference map, across all species:
FAD; GTP; FMN; D-Ribulose 5-phosphate; Dimethylallyl diphosphate; Riboflavin; Ribitol; Reduced riboflavin; 5-Amino-6-(5'-phosphoribosylamino)uracil; 2,5-Diamino-6-(5-phospho-D-ribosylamino)pyrimidin-4(3H)-one; FADH2; Prenol; Lumichrome; Reduced FMN; Dimethylbenzimidazole; 6,7-Dimethyl-8-(D-ribityl)lumazine; 5-Amino-6-(5'-phospho-D-ribitylamino)uracil; 5-Amino-6-(1-D-ribitylamino)uracil; 7-Hydroxy-6-methyl-8-ribityllumazine; L-3,4-Dihydroxybutan-2-one 4-phosphate; 2-Amino-5-formylamino-6-(5-phospho-D-ribosylamino)pyrimidin-4(3H)-one; 2,5-Diamino-6-(5-phospho-D-ribitylamino)pyrimidin-4(3H)-one; Dimethylallyl phosphate; Prenylated FMNH2

Modules complete in this genome:
- Riboflavin biosynthesis, plants and bacteria, GTP => riboflavin/FMN/FAD (M00125)

Related pathways:
- Pentose phosphate pathway; Pentose and glucuronate interconversions; Purine metabolism; Porphyrin metabolism; Terpenoid backbone biosynthesis
